# External stimuli response > light > UV-A/blue light > zeitlupe-mediated photoperception > substrate adaptor of SCF E3 ubiquitin ligase complex (ADO)

Organism: Ceratophyllum demersum
Source: MapMan bin assignment (PLAZA 5.0)

Genes assigned to this bin (5):
- CDE11G0265
- CDE05G2450
- CDE04G2433
- CDE02G2126
- CDE05G0599

Identifier: 26.1.2.3.1
Parent bin: External stimuli response > light > UV-A/blue light > zeitlupe-mediated photoperception
